Acylcarnitine 3,6-Dihydroxytetradecanoylcarnitine (SMP0124149, PW125605)

Organism: Homo sapiens
Category: Metabolic

Summary
3,6-Dihydroxytetradecanoylcarnitine is an acylcarnitine. The general role of acylcarnitines is to transport acyl-groups, organic acids and fatty acids, from the cytoplasm into the mitochondria so that they can be broken down to produce energy. As part of this process, 3,6-dihydroxytetradecanoic acid is first transported into the cell via the long-chain fatty acid transport protein 1 (FATP1). Once inside the cell it undergoes a reaction to form an acyl-CoA derivative called 3,6-dihydroxytetradecanoyl-CoA. This reaction is facilitated by the long-chain fatty-acid CoA ligase 1 protein, which adds a CoA moiety to appropriate acyl groups. Many acyl-CoA groups will then further react with other zwitterionic compounds such as carnitine (to form acylcarnitines) and amino acids (to form acyl amides). The carnitine needed to form acylcarnitines inside the cell is transported into the cell by the organic cation/carnitine transporter 2. In forming an acylcarnitine derivative, 3,6-dihydroxytetradecanoyl-CoA reacts with L-carnitine to form 3,6-dihydroxytetradecanoylcarnitine. This reaction is catalyzed by carnitine O-palmitoyltransferase. This enzyme resides in the mitochondrial outer membrane. While this reaction takes place, the 3,6-dihydroxytetradecanoylcarnitine is moved into the mitochondrial intermembrane space. Following the reaction, the newly synthesized acylcarnitine is transported into the mitochondrial matrix by a mitochondrial carnitine/acylcarnitine carrier protein found in the mitochondrial inner membrane. Once in the matrix, 3,6-dihydroxytetradecanoylcarnitine can react with the carnitine O-palmitoyltransferase 2 enzyme found in the mitochondrial inner membrane to once again form 3,6-dihydroxytetradecanoyl-CoA and L-carnitine. 3,6-Dihydroxytetradecanoyl-CoA then enters into the mitochondrial beta-oxidation pathway to form aceytl-CoA. Acetyl-CoA can go on to enter the TCA cycle, or it can react with L-carnitine to form L-acetylcarnitine in a reaction catalyzed by Carnitine O-acetyltransferase. This reaction can occur in both directions, and L-acetylcarnitine and CoA can react to form acetyl-CoA and L-carnitine in certain circumstances. Finally, acetyl-CoA in the cytosol can be catalyzed by acetyl-CoA carboxylase 1 to form malonyl-CoA, which inhibits the action of carnitine O-palmitoyltransferase 1, thereby preventing 3,6-dihydroxytetradecanoylcarnitine from forming and thereby preventing it from being transported into the mitochondria.

Reactions among these elements
1. Malonyl-CoA => Acetyl-CoA + Carbon dioxide; catalysed by Malonyl-CoA decarboxylase, mitochondrial (MLYCD)
2. Acetyl-CoA + L-Carnitine <=> L-Acetylcarnitine + Coenzyme A; catalysed by Carnitine O-acetyltransferase (CRAT)
3. L-Acetylcarnitine + L-Carnitine => Acetyl-CoA + Coenzyme A; catalysed by Carnitine O-acetyltransferase (CRAT)
4. Acetyl-CoA => Malonyl-CoA; catalysed by Acetyl-CoA carboxylase 1 (ACACA)

Proteins
Carnitine O-palmitoyltransferase 1, liver isoform (CPT1A, P50416); Long-chain fatty acid transport protein 1 (SLC27A1, Q6PCB7); Mitochondrial carnitine/acylcarnitine carrier protein (SLC25A20, O43772); Long-chain-fatty-acid--CoA ligase 1 (ACSL1, P33121); Acetyl-CoA carboxylase 1 (ACACA, Q13085); Malonyl-CoA decarboxylase, mitochondrial (MLYCD, O95822); Carnitine O-palmitoyltransferase 2, mitochondrial (CPT2, P23786); Carnitine O-acetyltransferase (CRAT, P43155); Transporter

Genes in the diagram
SLC22A5

Compounds and other labels in the diagram
Acetyl-CoA; Adenosine monophosphate; Adenosine triphosphate; Biotin; Carbon dioxide; Coenzyme A; Fatty Acids; L-Acetylcarnitine; L-Carnitine; Magnesium; Malonyl-CoA; Manganese; Pyrophosphate

References
PMID 1607358, PMID 8584017, PMID 14702039, PMID 12189492, PMID 7892212